Pathway: Arginine biosynthesis - Kutzneria sp. CA-103260
KEGG pathway kut00220
Organism: Kutzneria sp. CA-103260 (Prokaryotes > Bacteria > Actinomycetota > Kutzneria)
Projected from a reference pathway through KEGG orthologs, so not all of it need apply to this organism.
Class: Metabolism > Amino acid metabolism

## Ornithine biosynthesis, glutamate => ornithine (module M00028, complete in this genome)
Step 1: L-Glutamate => N-Acetyl-L-glutamate. Acetyl-CoA + L-Glutamate <=> CoA + N-Acetyl-L-glutamate (R00259, EC 2.3.1.1). Catalysed by amino-acid N-acetyltransferase: JJ691_94270; glutamate N-acetyltransferase / amino-acid N-acetyltransferase: argJ (JJ691_103800); N-acetylglutamate synthase: JJ691_68460.
Step 2: N-Acetyl-L-glutamate => N-Acetyl-L-glutamate 5-phosphate. ATP + N-Acetyl-L-glutamate <=> ADP + N-Acetyl-L-glutamate 5-phosphate (R02649, EC 2.7.2.8). Catalysed by acetylglutamate kinase: argB (JJ691_103810).
Step 3: N-Acetyl-L-glutamate 5-phosphate => N-Acetyl-L-glutamate 5-semialdehyde. N-Acetyl-L-glutamate 5-semialdehyde + Orthophosphate + NADP+ <=> N-Acetyl-L-glutamate 5-phosphate + NADPH + H+ (R03443, EC 1.2.1.38). Catalysed by N-acetyl-gamma-glutamyl-phosphate reductase: argC (JJ691_103790).
Step 4: N-Acetyl-L-glutamate 5-semialdehyde => N-Acetylornithine. N-Acetylornithine + 2-Oxoglutarate <=> N-Acetyl-L-glutamate 5-semialdehyde + L-Glutamate (R02283, EC 2.6.1.11). Catalysed by acetylornithine/N-succinyldiaminopimelate aminotransferase: argD_4 (JJ691_103820).
Step 5: N-Acetylornithine => L-Ornithine. N-Acetylornithine + H2O <=> Acetate + L-Ornithine (R00669, EC 3.5.1.16). Catalysed by acetylornithine deacetylase: JJ691_34370. Alternatively: N-Acetylornithine + L-Glutamate <=> L-Ornithine + N-Acetyl-L-glutamate (R02282, EC 2.3.1.35). Catalysed by glutamate N-acetyltransferase / amino-acid N-acetyltransferase: argJ.

## Ornithine-ammonia cycle (module M00978, complete in this genome)
Step 1: Ammonia => L-Glutamine. ATP + L-Glutamate + Ammonia <=> ADP + Orthophosphate + L-Glutamine (R00253, EC 6.3.1.2). Catalysed by glutamine synthetase: JJ691_54080, JJ691_58470, JJ691_59350, glnA (JJ691_66880), glnA2 (JJ691_67010).
Step 2: L-Glutamine => Carbamoyl phosphate. 2 ATP + L-Glutamine + HCO3- + H2O <=> 2 ADP + Orthophosphate + L-Glutamate + Carbamoyl phosphate (R00575, EC 6.3.5.5). Catalysed by carbamoyl-phosphate synthase large subunit: carB (JJ691_45100); carbamoyl-phosphate synthase small subunit: carA (JJ691_45110).
Step 3: Carbamoyl phosphate => L-Citrulline. Carbamoyl phosphate + L-Ornithine <=> Orthophosphate + L-Citrulline (R01398, EC 2.1.3.3). Catalysed by ornithine carbamoyltransferase: argF (JJ691_103830), JJ691_22590.
Step 4: L-Citrulline => N-(L-Arginino)succinate. ATP + L-Citrulline + L-Aspartate <=> AMP + Diphosphate + N-(L-Arginino)succinate (R01954, EC 6.3.4.5). Catalysed by argininosuccinate synthase: argG_1 (JJ691_49740).
Step 5: N-(L-Arginino)succinate => L-Arginine. N-(L-Arginino)succinate <=> Fumarate + L-Arginine (R01086, EC 4.3.2.1). Catalysed by argininosuccinate lyase: argH (JJ691_103890).
Step 6: L-Arginine => CO2 + Ammonia. L-Arginine + 2 H2O <=> L-Ornithine + CO2 + 2 Ammonia (R13308, EC 3.5.3.27). Catalysed by arginine dihydrolase: JJ691_83380.

## Further reactions
N-Acetyl-L-citrulline => L-Citrulline. N-Acetyl-L-citrulline + H2O <=> Acetate + L-Citrulline (R09107, EC 3.5.1.16). Catalysed by acetylornithine deacetylase: JJ691_34370.
L-Arginine => L-Ornithine + Urea. L-Arginine + H2O <=> L-Ornithine + Urea (R00551, EC 3.5.3.1). Catalysed by arginase: JJ691_71890, rocF (JJ691_92330).
L-Glutamate <=> Ammonia. L-Glutamate + NAD+ + H2O <=> 2-Oxoglutarate + Ammonia + NADH + H+ (R00243, EC 1.4.1.2, 1.4.1.3). Catalysed by glutamate dehydrogenase (NAD(P)+): JJ691_03670, JJ691_66450, JJ691_92220; glutamate dehydrogenase: JJ691_58830.
L-Glutamate <=> Ammonia. L-Glutamate + NADP+ + H2O <=> 2-Oxoglutarate + Ammonia + NADPH + H+ (R00248, EC 1.4.1.3). Catalysed by glutamate dehydrogenase (NAD(P)+): JJ691_03670, JJ691_66450, JJ691_92220.
L-Arginine <=> L-Citrulline. L-Arginine + H2O <=> L-Citrulline + Ammonia (R00552, EC 3.5.3.6). Catalysed by arginine deiminase: arcA (JJ691_76480).
L-Arginine <=> L-Citrulline. 2 L-Arginine + 3 Reduced flavodoxin + 4 Oxygen <=> 2 L-Citrulline + 2 Nitric oxide + 3 Oxidized flavodoxin + 4 H2O (R11711, EC 1.14.14.47). Catalysed by nitric-oxide synthase, bacterial: nos_1 (JJ691_78600), nos_2 (JJ691_96290).
L-Glutamine => Ammonia. L-Glutamine + H2O <=> L-Glutamate + Ammonia (R00256, EC 3.5.1.2, 6.3.5.5). Catalysed by glutaminase: JJ691_79090; carbamoyl-phosphate synthase large subunit: carB; carbamoyl-phosphate synthase small subunit: carA; phosphoribosylformylglycinamidine synthase subunit PurQ / glutaminase: purL_2 (JJ691_80330).
Urea <=> Urea-1-carboxylate. ATP + Urea + HCO3- <=> ADP + Orthophosphate + Urea-1-carboxylate (R00774, EC 6.3.4.6). Catalysed by urea/guanidine carboxylase: JJ691_16120.
Urea-1-carboxylate => CO2. Urea-1-carboxylate + H2O <=> 2 CO2 + 2 Ammonia (R00005, EC 3.5.1.54). Catalysed by allophanate hydrolase: atzF (JJ691_16110).
Urea => Ammonia + HCO3-. Urea + 2 H2O <=> HCO3- + 2 Ammonia (R13420, EC 3.5.1.5). Catalysed by urease subunit alpha: ureC (JJ691_71960); urease subunit beta: ureB (JJ691_71970); urease subunit gamma: ureA (JJ691_71980).
2-Oxoglutarate => L-Glutamate. L-Aspartate + 2-Oxoglutarate <=> Oxaloacetate + L-Glutamate (R00355, EC 2.6.1.1). Catalysed by aspartate aminotransferase: JJ691_40670, JJ691_83810.

## Modules complete in this genome
Ornithine biosynthesis, glutamate => ornithine (M00028)
Arginine biosynthesis, ornithine => arginine (M00844)
Ornithine-ammonia cycle (M00978)
